S-adenosylmethioninamine biosynthesis in Mesembrinibis cayennensis

Class: Amine and polyamine biosynthesis. Proteins placed by automatic annotation (unreviewed entries).

Sub-pathway: S-adenosylmethioninamine from S-adenosyl-L-methionine
Step 1 of 1: adenosylmethionine decarboxylase (EC 4.1.1.50). Genes: Amd1 (MESCAY_R11280, A0A7L0PD19)
  S-adenosyl-L-methionine + H(+) = S-adenosyl 3-(methylsulfanyl)propylamine + CO2 [RHEA:15981]
